Molecular pathway for oxidative stress
Organism: Bos taurus. WikiPathways WP5477.
This pathway was inferred from Homo sapiens pathway WP5477.gpml (WP5477_r135819) with a 91.0% conversion rate.
Classified as: signaling pathway; oxidative stress response pathway

Oxidative stress occurs when there is an imbalance of free radicals and antioxidants in the body, resulting in too many free radicals and not enough antioxidants. This excess of free radicals can damage the body's cells and tissues.

Steps of the pathway:
- (Aerobic cell metabolism, Inflammation, Environmental contaminants, Radiation protective agents) leads to Reactive oxigen species
- Reactive oxigen species leads to Redox sensetive kinases, transcription factors & receptors
- Reactive oxigen species leads to IKBKG
- Reactive oxigen species inhibits PTEN
- Reactive oxigen species leads to AKT1 {P}
- Reactive oxigen species leads to ATR
- Redox sensetive kinases, transcription factors & receptors is converted to MAP3K5
- Redox sensetive kinases, transcription factors & receptors leads to IKBKG
- Redox sensetive kinases, transcription factors & receptors leads to PIK3CA
- Redox sensetive kinases, transcription factors & receptors leads to ATR
- MAP3K5 leads to IKBKG
- MAP3K5 leads to MAP2K4
- MAP3K5 leads to MAP2K3
- MAP2K4 leads to MAPK8
- MAPK8 leads to NFKB1
- MAPK8 leads to SIRT1
- MAPK8 leads to FOXO1
- MAPK8 leads to ATF2
- MAPK8 leads to TP53
- MAPK8 leads to FOS
- SIRT1 leads to Anti-oxidants
- Anti-oxidants inhibits Reactive oxigen species
- Anti-oxidants -- NRF1
- FOXO1 leads to Anti-oxidants
- ATF2 leads to (Cell-cycle progression, Apoptosis, Differentiation, Inflammation)
- TP53 leads to TP53 {P} (catalysed by CHEK1; inhibited by MDM2)
- TP53 {P} leads to CDKN1A
- CDKN1A inhibits (CCNE1, CDK2)
- (CCNE1, CDK2) leads to Cell-cycle progression
- FOS leads to (Cell-cycle progression, Apoptosis, Differentiation, Inflammation)
- MAP2K3 leads to MAPK14
- MAPK14 leads to RPS6KA5
- RPS6KA5 leads to ATF2
- RPS6KA5 leads to CREB1
- CREB1 leads to (Cell-cycle progression, Apoptosis, Differentiation, Inflammation)
- PIK3CA leads to PIP {P}
- PIP {P} leads to IPCEF1
- IPCEF1 leads to PIP {P} (catalysed by PTEN)
- ATR leads to CHEK1
- PTEN leads to AKT1 {P}
- AKT1 {P} inhibits TSC1
- AKT1 {P} leads to Cell-cycle progression
- 2xKEAP1:CUL3:NFE2L2 complex leads to KEAP1:CUL3:NFE2L2 {U} complex (inhibited by Reactive oxigen species, CDKN1A)
- NFE2L2 leads to NFKB1
- NFE2L2 leads to Anti-oxidants
- NFE2L2 leads to MDM2
- NFE2L2 {U} leads to NRF2 degradation
- NFKB1 leads to NFKB1
- IKBKB leads to IkB ubiquitination {P} (catalysed by IKBKG)
- NOX1:NFKB1 complex is converted to Anrti-apoptotic gene activation
- NOX1:NFKB1 complex leads to Inflammation
- Anrti-apoptotic gene activation -- (BCL2, BCL2L1, c-IAP)
- Inflammation -- (ICAM-1, IL1A, CXCL8, PTGS2, IL6, TNF, NOS2)
- RHEB leads to RHEB {GTP} (catalysed by TSC1)
- RHEB {GTP} leads to MTOR
- MTOR leads to (Angiogenesis, Migration/invasion)
- MTOR leads to Cell-cycle progression

Also drawn, without a connecting line: KEAP1

Gene products (49): FOXO1, BCL2, RPS6KA5, TSC1, ATF2, FOS, PIK3CA, NQO1, CCNE1, CAT, MAPK8, ICAM-1, NFKB1, IL1A, IKBKB, CXCL8, KEAP1, TP53, NOX1, SIRT1, GSX1, CUL3, CDK2, ATR, NFE2L2, BCL2L1, MAP3K5, PTEN, AKT1, HMOX1, IPCEF1, PTGS2, IKBKG, PINK1, IL6, CHEK1, CDKN1A, RHEB, MAP2K4, MDM2, MAP2K3, PIP, CREB1, NRF1, MAPK14, TNF, SOD2, MTOR, NOS2

Small molecules: Reactive oxigen species (CHEBI:26523)

References:
- Silvia Trombetti et al. (2021) Oxidative Stress and ROS-Mediated Signaling in Leukemia: Novel Promising Perspectives to Eradicate Chemoresistant Cells in Myeloid Leukemia ResearchGate. PMID 33671113
- Ryoichi HAYAKAWA et al. (2012) Therapeutic targets in the ASK1-dependent stress signaling pathways NCBI. PMID 23060232
- Shuya Kasai et al. (2020) Regulation of Nrf2 by Mitochondrial Reactive Oxygen Species in Physiology and Pathology MDPI. PMID 32079324
- Anuradha Kirtonia et al. (2020) The multifaceted role of reactive oxygen species in tumorigenesis ResearchGate. PMID 32358622
- Brittney Joy-Anne Foo et al. (2021) Interplay between Mitochondrial Metabolism and Cellular Redox State Dictates Cancer Cell Survival ResearchGate. PMID 34777681
- Michael J Morgan et al. (2011) Crosstalk of reactive oxygen species and NF-κB signaling Nature. PMID 21187859
- Yong Son et al. (2013) Reactive oxygen species in the activation of MAP kinases NIH. PMID 23849857
- Lakhan Kma et al. (2021) The interplay of ROS and the PI3K/Akt pathway in autophagy regulation Wiley. PMID 33442914
- Mira Hammad et al. (2023) Pathogenic and Non-Pathogenic Cells: A Possible General Mechanism of Resistance to Therapy MDPI. PMID 37507911
- Danfeng Xue et al. (2020) Emerging role of NRF2 in ROS-mediated tumor chemoresistance Elsevier. PMID 32858502